Pyruvate fermentation in Garciella nitratireducens DSM 15102

Class: Fermentation. Proteins placed by automatic annotation (unreviewed entries).

Sub-pathway: formate from pyruvate
Step 1 of 1: formate C-acetyltransferase (EC 2.3.1.54). Genes: SAMN02745973_01858 (A0A1T4NY40)
  formate + acetyl-CoA = pyruvate + CoA [RHEA:11844]
